Organism: Jiulongibacter sediminis. Proteins placed by automatic annotation (unreviewed entries).

Sub-pathway: L-glutamate 5-semialdehyde from L-glutamate
Step 1 of 2: glutamate 5-kinase (EC 2.7.2.11). Genes: proB (AFM12_17230, A0A0P7C502)
  L-glutamate + ATP = L-glutamyl 5-phosphate + ADP [RHEA:14877]
Step 2 of 2: glutamate-5-semialdehyde dehydrogenase (EC 1.2.1.41). Genes: proA (AFM12_11300, A0A0P7C1F6)
  L-glutamate 5-semialdehyde + phosphate + NADP(+) = L-glutamyl 5-phosphate + NADPH + H(+) [RHEA:19541]

Sub-pathway: L-proline from L-glutamate 5-semialdehyde
Step 1 of 1: pyrroline-5-carboxylate reductase (EC 1.5.1.2). Genes: proC (AFM12_05200, A0A0P7BRL4)
  L-proline + NAD(+) = (S)-1-pyrroline-5-carboxylate + NADH + 2 H(+) [RHEA:14105]
  L-proline + NADP(+) = (S)-1-pyrroline-5-carboxylate + NADPH + 2 H(+) [RHEA:14109]

Not placed at a step:
Other members. Genes: rocD (AFM12_09995, A0A0P7C2K2)

Pathway: L-proline biosynthesis (amino-acid biosynthesis) in Jiulongibacter sediminis.
